A KEGG organism pathway
Organism: Niabella yanshanensis (Prokaryotes > Bacteria > Bacteroidota > Niabella)
The steps and any description are KEGG's general ones. This genome's genes are matched to them by orthology.

Reactions
- 3-Oxo-OPC8-CoA => OPC6-CoA. OPC6-CoA + Acetyl-CoA <=> CoA + 3-Oxo-OPC8-CoA (R07891, EC 2.3.1.16). Catalysed by acetyl-CoA acyltransferase: U0035_16355.
- 3-Oxo-OPC6-CoA => OPC4-CoA. OPC4-CoA + Acetyl-CoA <=> CoA + 3-Oxo-OPC6-CoA (R07895, EC 2.3.1.16). Catalysed by acetyl-CoA acyltransferase: U0035_16355.
- 3-Oxo-OPC4-CoA => (+)-7-Isojasmonic acid CoA. (+)-7-Isojasmonic acid CoA + Acetyl-CoA <=> CoA + 3-Oxo-OPC4-CoA (R07899, EC 2.3.1.16). Catalysed by acetyl-CoA acyltransferase: U0035_16355.

This pathway is alpha-Linolenic acid metabolism - Niabella yanshanensis.
KEGG pathway nyn00592
Class: Metabolism > Lipid metabolism
